One subsystem of Gut microbiome atlas model msp_0130, a genome-scale metabolic model of Candidatus Gastranaerophilales bacterium x14 (metagenomic species pangenome msp_0130): 7 reactions.
The model file names no subsystems; reactions are grouped by the subsystem or pathway that their identifiers have in BiGG, VMH, KEGG or MetaCyc, so a group may be only a fragment of its pathway.

reaction | equation | compartment | EC | gene rule | PMID
2,5-dioxopentanoate:NADP+ 5-oxidoreductase | H2O + NADP + 2,5-Dioxopentanoate => NADPH + 2-Oxoglutarate + 2 H+ | cytosol | 1.2.1.26 | - | -
UDPglucose:NAD+ oxidoreductase | H2O + 2 NAD + UDP-glucose => 2 NADH + 3 H+ + UDPglucuronate | cytosol | 1.1.1.22 | - | -
D-xylose:NADP+ 1-oxidoreductase | NADP + Xylose <=> NADPH + H+ + D-Xylonolactone | cytosol | 1.1.1.179 | - | -
L-Arabitol:NAD+ 1-oxidoreductase | NADH + H+ + L-Arabinose => NAD + L-Lyxitol | cytosol | 1.1.1.21 | - | -
L-Arabitol:NADP+ 1-oxidoreductase | NADPH + H+ + L-Arabinose => NADP + L-Lyxitol | cytosol | 1.1.1.21 | - | -
Xylitol:NADP+ 4-oxidoreductase (L-xylulose-forming) | NADPH + H+ + L-Lyxulose => NADP + Xylitol | cytosol | 1.1.1.10 | - | -
beta-D-Glucuronoside glucuronosohydrolase | H2O + Glucuronide => Alcohol + Glucuronate | cytosol | 3.2.1.31 | - | -

Subsystem: Pentose and glucuronate interconversions